Energy Metabolism in Nocardia rhamnosiphila NBRC 108938 NRRL B 24637
Subsystem of EMBL GEMs Nocardia rhamnosiphila NBRC 108938 NRRL B 24637, a genome-scale metabolic model of Nocardia rhamnosiphila NBRC 108938 NRRL B 24637. It holds 4 reactions and 4 genes.
The model file names no subsystems; reactions are grouped by the subsystem or pathway that their identifiers have in BiGG, VMH, KEGG or MetaCyc, so a group may be only a fragment of its pathway.

- 3 H+ [cytosol] + NADH [cytosol] + Ubiquinone [cytosol] -> NAD+ [cytosol] + 2 H+ [extracellular space] + Ubiquinol [cytosol]. NADH dehydrogenase, encoded by NRH01S_RS19745 [WP_051714492_1].
- FADH2 + Ubiquinone -> FAD + Ubiquinol in the cytosol. Succinate dehydrogenase cytochrome b, encoded by NRH01S_RS14605 [WP_030525905_1].
- NADH + 2 Rubredoxin oxidized -> H+ + NAD+ + 2 Rubredoxin reduced in the cytosol. Rubredoxin oxidoreductase, encoded by NRH01S_RS05635 [WP_030519481_1] and NRH01S_RS17810 [WP_030523348_1].
- 4 H+ + O2 + 4 Rubredoxin reduced -> 2 H2O + 4 Rubredoxin oxidized in the cytosol. Rubredoxin oxygen reductase, no gene assigned.